thioredoxin pathway

Organism: Prunus avium
Source: SweetcherryCyc enzyme list, placed on PMN pathways by enzyme name (computationally predicted pathway/genome database)

Reaction steps:
1. an oxidized thioredoxin + NADPH + H+ => a reduced thioredoxin + NADP+ (EC 1.8.1.9; THIOREDOXIN-REDUCT-NADPH-RXN)
   enzyme: thioredoxin reductase, encoded by PAV_SC0000848.1_G510.1.MK, PAV_SC0000848.1_G520.1.MK, PAV_SC0011969.1_G010.1.MK, PAV_SC0000113.1_G610.1.MK, PAV_SC0001080.1_G710.1.MK, PAV_SC0001309.1_G1260.1.MK, PAV_SC0001338.1_G280.1.MK, PAV_SC0001878.1_G240.1.BR, PAV_CO4056559.1_G010.1.MK, PAV_SC0000496.1_G010.1.MK, PAV_SC0000555.1_G020.1.MK, PAV_SC0003135.1_G320.1.MK, PAV_SC0003169.1_G020.1.BR, PAV_SC0003851.1_G070.1.MK, PAV_SC0000624.1_G030.1.MK
   follows step 2
2. a reduced thioredoxin + an oxidized electron carrier => an oxidized thioredoxin + a reduced two electron carrier (THIOREDOXIN-RXN)
   no enzyme is linked to this step in the database

Genes (15): PAV_SC0000848.1_G510.1.MK, PAV_SC0000848.1_G520.1.MK, PAV_SC0011969.1_G010.1.MK, PAV_SC0000113.1_G610.1.MK, PAV_SC0001080.1_G710.1.MK, GRXC1, NTRC, PAV_SC0001878.1_G240.1.BR, PAV_CO4056559.1_G010.1.MK, PAV_SC0000496.1_G010.1.MK, PAV_SC0000555.1_G020.1.MK, PAV_SC0003135.1_G320.1.MK, PAV_SC0003169.1_G020.1.BR, PAV_SC0003851.1_G070.1.MK, PAV_SC0000624.1_G030.1.MK

Identifier: THIOREDOX-PWY
Pathway class: Reductant Biosynthesis
Evidence in the reference record: experimental

Summary (from the reference record of this pathway):
General background: Thioredoxins are ubiquitous small proteins, i.e. thiol:disulfide oxidoreductases, which contain a reactive disulfide bridge. Therefore reduced thioredoxins have the ability to regulate a vast number of physiological functions by reducing disulfide bridges on target proteins. The so oxidized thiredoxins are then reduced back by thioredoxin reductases; the cyclic process referred to as thioredoxin system [PMID 15012197]. Thioredoxins are found in different cellular components such as cytosol (TRXh), mitochondria and chloroplasts (TRXm, f, x and y). Those thioredoxins are reduced by different electron donor systems; the chloroplastic thioredoxins using ferredoxin and the cytosolic/mitochondrial thioredoxins NADPH as electron source [PMID 15642341]. About the pathway: Two genes (NTRA, NTRB) encoding cytosolic and mitochondrial isoforms of thioredoxin disulfide reductase have been identified and partially characterized in Arabidopsis thaliana [PMID 8308900]. Using knock-out mutants of Arabidopsis the two genes have been shown to both express two splice variants each, encoding for cytosolic and mitochondrial isoforms. The results indicate that NTRA codes mainly for the cytosolic isoform and NTRB represents the major mitochondrial form [PMID 8308900] [PMID 15642341]. Recently a third isoform NTRC has been identified in rice which counterpart in Arabidopsis thaliana appears to be involved in plant protection against oxidative stress [PMID 15292215].
